A KEGG organism pathway
Organism: Leisingera methylohalidivorans (Prokaryotes > Bacteria > Alphaproteobacteria > Leisingera)
Genes are placed on KEGG's reference pathway by orthology. The organism may not use every step.
Only part of this genome's gene assignments is listed here.

Reactions:
  L-Aspartate => 4-Phospho-L-aspartate. ATP + L-Aspartate <=> ADP + 4-Phospho-L-aspartate (R00480, EC 2.7.2.4). Catalysed by aspartate kinase: METH_05720, METH_16495.
  Sulfate => Adenylyl sulfate. ATP + Sulfate <=> Diphosphate + Adenylyl sulfate (R00529, EC 2.7.7.4). Catalysed by sulfate adenylyltransferase: METH_04970.
  Pyruvate + L-Aspartate 4-semialdehyde => (2S,4S)-4-Hydroxy-2,3,4,5-tetrahydrodipicolinate. L-Aspartate 4-semialdehyde + Pyruvate <=> (2S,4S)-4-Hydroxy-2,3,4,5-tetrahydrodipicolinate + H2O (R10147, EC 4.3.3.7). Catalysed by 4-hydroxy-tetrahydrodipicolinate synthase: METH_14940, METH_21640.
  (2S,4S)-4-Hydroxy-2,3,4,5-tetrahydrodipicolinate => 2,3,4,5-Tetrahydrodipicolinate. 2,3,4,5-Tetrahydrodipicolinate + NAD+ + H2O <=> (2S,4S)-4-Hydroxy-2,3,4,5-tetrahydrodipicolinate + NADH + H+ (R04198, EC 1.17.1.8). Catalysed by 4-hydroxy-tetrahydrodipicolinate reductase: METH_00025.
  (2S,4S)-4-Hydroxy-2,3,4,5-tetrahydrodipicolinate => 2,3,4,5-Tetrahydrodipicolinate. 2,3,4,5-Tetrahydrodipicolinate + NADP+ + H2O <=> (2S,4S)-4-Hydroxy-2,3,4,5-tetrahydrodipicolinate + NADPH + H+ (R04199, EC 1.17.1.8). Catalysed by 4-hydroxy-tetrahydrodipicolinate reductase: METH_00025.

Other genes on the map:
  METH_18600: aspartate-semialdehyde dehydrogenase [K00133; EC 1.2.1.11]

Name of this pathway: Monobactam biosynthesis - Leisingera methylohalidivorans
KEGG pathway lmd00261
Class: Metabolism > Biosynthesis of other secondary metabolites
